Organism: Oryza sativa Japonica Group
Source: MapMan bin assignment (MapMan store resource 541)

Systems (10):
- LOC4332607 (nicotianamine synthase 2-like)
- LOC4332187 (deoxymugineic acid synthase 1-like)
- GA20OX3 (Gibberellin 20 oxidase 3)
- LOC4325106 (beta-glucosidase 4-like)
- LOC4340176 (tetrahydroanabasine acetyltransferase)
- LOC_Os04g48930
- LOC9267778 (nicotianamine aminotransferase A)
- LOC4332608 (nicotianamine synthase 1-like)
- LOC4344361 (nicotianamine synthase 3-like)
- LOC4335953 (ferric reduction oxidase 7, chloroplastic)

Regulation (17):
- LOC4343509 (transcription factor ILR3)
- LOC4344627 (transcription factor ILR3)
- LOC4339196 (uncharacterized LOC4339196)
- LOC4342078 (basic leucine zipper 19)
- LOC4338766 (squamosa promoter-binding-like protein 9)
- LOC4338978 (transcription factor ILR3)
- LOC4325750 (protein IRON-RELATED TRANSCRIPTION FACTOR 2)
- LOC4329217 (transcription factor bHLH121)
- LOC4350864 (transcription factor BHLH062-like)
- LOC4332972 (transcription factor BHLH062-like)
- LOC4327944 (zinc finger protein BRUTUS)
- LOC112936102 (KIN17-like protein)
- LOC4328080 (transcription factor ILR3)
- LOC107278258 (uncharacterized LOC107278258)
- LOC107276663 (transcription factor BHLH156-like)
- LOC4339530 (zinc finger protein BRUTUS)
- LOC4343984 (transcription factor BHLH062-like)

Metallochaperone activities (10):
- LOC4325218 (metallothionein-like protein 2A)
- LOC4344925 (copper transport protein ATX1)
- LOC4351213 (metallothionein-like protein 1A)
- LOC4351264 (ferritin-1, chloroplastic)
- LOC4352580 (metallothionein-like protein 4A)
- LOC4352581 (metallothionein-like protein 4B)
- LOC9269178 (ferritin-1, chloroplastic)
- LOC9272622 (copper transport protein ATX1)
- LOC_Os01g05585
- LOC_Os05g11320

Transport (52):
- LOC4336545 (probable metal-nicotianamine transporter YSL9)
- LOC4325919 (molybdate transporter 2)
- LOC4344419 (molybdate transporter 1)
- LOC4324610 (copper transporter 1-like)
- LOC4324611 (copper transporter 3-like)
- LOC4326360 (probable metal-nicotianamine transporter YSL1)
- LOC4352522 (solute carrier family 40 member 2, chloroplastic-like)
- LOC107277569 (putative copper transporter 5.2)
- LOC4328078 (probable metal-nicotianamine transporter YSL8)
- LOC9269583 (copper transporter 6-like)
- LOC4330257 (uncharacterized LOC4330257)
- LOC9267947 (probable metal-nicotianamine transporter YSL14)
- LOC4332819 (metal tolerance protein 2)
- LOC4330161 (metal-nicotianamine transporter YSL2-like)
- LOC4339024 (metal tolerance protein 6)
- LOC4330894 (metal tolerance protein 3-like)
- LOC4328550 (protein TIC 21, chloroplastic)
- LOC4328077 (probable metal-nicotianamine transporter YSL7)
- LOC4337694 (metal tolerance protein 1-like)
- LOC4338224 (probable metal-nicotianamine transporter YSL4)
- LOC4332069 (protein DETOXIFICATION 42)
- LOC4345163 (probable metal-nicotianamine transporter YSL17)
- LOC4332012 (metal transporter Nramp2-like)
- LOC4336075 (vacuolar iron transporter 1.1-like)
- LOC4336441 (probable metal-nicotianamine transporter YSL13)
- LOC4348274 (protein DETOXIFICATION 42)
- LOC4338223 (probable metal-nicotianamine transporter YSL3)
- LOC4324463 (protein MITOFERRINLIKE 1, chloroplastic)
- LOC4332125 (metal tolerance protein 4-like)
- LOC4331262 (metal tolerance protein C2)
- LOC107276535 (solute carrier family 40 member 3, chloroplastic)
- LOC4337382 (probable metal-nicotianamine transporter YSL10)
- LOC107275911 (protein DETOXIFICATION 42)
- LOC4327424 (probable metal-nicotianamine transporter YSL18)
- LOC4352640 (metal transporter Nramp6-like)
- LOC4346978 (vacuolar iron transporter 1.2-like)
- LOC4341611 (protein TIC 21, chloroplastic)
- LOC4347173 (copper transporter 5.1-like)
- LOC4338846 (copper transporter 2-like)
- LOC4335676 (probable metal-nicotianamine transporter YSL6)
- LOC4335677 (probable metal-nicotianamine transporter YSL5)
- LOC4336546 (probable metal-nicotianamine transporter YSL16)
- LOC4327371 (metal tolerance protein 5-like)
- LOC4341302 (solute carrier family 40 member 1-like)
- LOC4345598 (Metal tolerance protein 8)
- LOC9268111 (copper transporter 4-like)
- LOC9268232 (iron-phytosiderophore transporter YSL15-like)
- LOC4336445 (probable metal-nicotianamine transporter YSL11)
- LOC9272544 (uncharacterized LOC9272544)
- LOC4336442 (probable metal-nicotianamine transporter YSL12)
- LOC4349793 (uncharacterized LOC4349793)
- LOC4325974 (metal tolerance protein 7-like)

MapMan bin: Nutrient uptake > transition metal homeostasis
Identifier: 25.4
Parent bin: Nutrient uptake
Child terms with annotated genes: Nutrient uptake > transition metal homeostasis > uptake systems (10); Nutrient uptake > transition metal homeostasis > regulation (17); Nutrient uptake > transition metal homeostasis > metallochaperone activities (10); Nutrient uptake > transition metal homeostasis > transport (52)
